One subsystem of 244292.6 (emmamglass/ProbioticsAndWomensHealth), a genome-scale metabolic model of Mycobacterium nebraskense: 8 reactions and 37 genes.
The model file names no subsystems; reactions are grouped by the subsystem or pathway that their identifiers have in BiGG, VMH, KEGG or MetaCyc, so a group may be only a fragment of its pathway.
Gene identifiers with a prefix, such as myo:OEM_08170, appear to be sequence matches in KEGG and can belong to other species.

reaction | equation | compartment | EC | gene rule | PMID
2,5-dioxopentanoate:NADP+ 5-oxidoreductase | 2,5-Dioxopentanoate + H2O + NADP <-> NADPH + 2-Oxoglutarate + 2 H+ | cytosol | 1.2.1.26, 1.2.1.3 | myo:OEM_08170 or myv:G155_01255 or mhad:B586_17705 or mav:MAV_2647 or mav:MAV_1275 or sld:T261_0279 or mft:XA26_02710 or mpa:MAP_1658 or mmal:CKJ54_09500 or mao:MAP4_1485 or mia:OCU_13130 or mia:OCU_17300 or mxe:MYXE_11100 or psea:WY02_17810 or myn:MyAD_13535 or mav:MAV_2564 or mshg:MSG_00310 or myo:OEM_06140 or mid:MIP_07359 or myo:OEM_50510 or mir:OCQ_12480 | -
D-xylose:NADP+ 1-oxidoreductase | beta-D-Xylose + NADP <-> D-Xylonolactone + NADPH + H+ | cytosol | 1.1.1.179 | hdl:HALDL1_11940 | -
D-xylose:NAD+ 1-oxidoreductase | NAD + beta-D-Xylose <-> NADH + H+ + D-Xylonolactone | cytosol | 1.1.1.121 | hdl:HALDL1_11940 | -
2-Dehydro-3-deoxy-D-gluconate:NAD+ 5-oxidoreductase | 2-keto-3-deoxygluconate + NAD <-> 2,5-Diketo-3-deoxy-D-gluconate + NADH + H+ | cytosol | 1.1.1.125, 1.1.1.127 | acta:C1701_23460 or bsol:FSW04_16170 or gme:Gmet_2206 or now:GBF35_08730 or mvq:MYVA_5460 or ntd:EGO55_18065 | -
2,3-cis-polyol(DPN) dehydrogenase (C3-5) | Xylitol + NAD <-> D-Lyxulose + NADH + H+ | cytosol | 1.1.1.9 | myo:OEM_49620 or mavi:RC58_02205 or rxy:Rxyl_2379 or bcoh:BC6307_19015 | -
Xylulokinase | ATP + D-Lyxulose <-> ADP + H+ + D-Xylulose5-phosphate | cytosol | 2.7.1.17 | mmm:W7S_21620 or mmal:CKJ54_22570 | -
2-Dehydro-3-Deoxy-D-Pentonate Glycolaldehyde-Lyase (Pyruvate-Forming) | 2-Dehydro-3-deoxy-D-xylonate <-> Pyruvate + Glycolaldehyde | cytosol | 4.1.2.28 | skl:C7J89_02195 | -
GALU | UTP + Glucose-1-phosphate <-> PPi + UDP-glucose | cytosol | 2.7.7.9 | mter:4434518_00911 or dao:Desac_2149 | -

Subsystem: Pentose and glucuronate interconversions